Solute transport > primary active transport > V-type ATPase complex > membrane V0 subcomplex > subunit a
Dioscorea dumetorum, MapMan bin assignment (PLAZA 5.0)

Identifier: 24.1.1.1.1
Parent bin: Solute transport > primary active transport > V-type ATPase complex > membrane V0 subcomplex

Genes assigned to this bin (4):
DDU102G0167 DDU180G0002 DDU252G0022 DDU613G0184
